A KEGG organism pathway
Organism: Hymenobacter sediminicola (Prokaryotes > Bacteria > Bacteroidota > Hymenobacter)
The steps and any description are KEGG's general ones. This genome's genes are matched to them by orthology.
Only part of this genome's gene assignments is listed here.

[Reactions]
5-Oxopentanoate <=> Glutarate. 5-Oxopentanoate + NAD+ + H2O <=> Glutarate + NADH + H+ (R02401, EC 1.2.1.20). Catalysed by succinate-semialdehyde dehydrogenase / glutarate-semialdehyde dehydrogenase: H4317_10690.
Glutaryl-CoA => Crotonoyl-CoA. Glutaryl-CoA + Electron-transferring flavoprotein <=> Crotonoyl-CoA + Reduced electron-transferring flavoprotein + CO2 (R02488, EC 1.3.8.6). Catalysed by glutaryl-CoA dehydrogenase: H4317_04090.
Acetoacetyl-CoA => Acetyl-CoA. 2 Acetyl-CoA <=> CoA + Acetoacetyl-CoA (R00238, EC 2.3.1.9). Catalysed by acetyl-CoA C-acetyltransferase: H4317_11290.
[Dihydrolipoyllysine-residue succinyltransferase] S-glutaryldihydrolipoyllysine => Glutaryl-CoA. Glutaryl-CoA + Enzyme N6-(dihydrolipoyl)lysine <=> CoA + [Dihydrolipoyllysine-residue succinyltransferase] S-glutaryldihydrolipoyllysine (R02571, EC 2.3.1.61). Catalysed by 2-oxoglutarate dehydrogenase E2 component (dihydrolipoamide succinyltransferase): odhB (H4317_01910), H4317_12155.
Enzyme N6-(dihydrolipoyl)lysine => Enzyme N6-(lipoyl)lysine. Enzyme N6-(dihydrolipoyl)lysine + NAD+ <=> Enzyme N6-(lipoyl)lysine + NADH + H+ (R07618, EC 1.8.1.4). Catalysed by dihydrolipoyl dehydrogenase: lpdA (H4317_01970), lpdA (H4317_14050).
4-Trimethylammoniobutanal => 4-Trimethylammoniobutanoate. 4-Trimethylammoniobutanal + NAD+ + H2O <=> 4-Trimethylammoniobutanoate + NADH + H+ (R03283, EC 1.2.1.3). Catalysed by aldehyde dehydrogenase (NAD+): H4317_02070.

The pathway described above: Lysine degradation - Hymenobacter sediminicola
KEGG pathway hsk00310
Class: Metabolism > Amino acid metabolism
